DTTP biosynthesis in Streptomyces buecherae

Class: Pyrimidine metabolism. Proteins placed by automatic annotation (unreviewed entries).

Member: thymidylate synthase (FAD) (EC 2.1.1.148). Genes: thyX (HUT08_27900, A0A7G8K9L3)
  dUMP + (6R)-5,10-methylene-5,6,7,8-tetrahydrofolate + NADPH + H(+) = dTMP + (6S)-5,6,7,8-tetrahydrofolate + NADP(+) [RHEA:29043]
